Organism: Martinezella paranaensis. Proteins placed by automatic annotation (unreviewed entries).

Sub-pathway: CO(2) and NH(3) from urea (urease route)
Step 1 of 1: urease (EC 3.5.1.5). Genes: ureC (GGD50_001287, A0A7W8XNH6), ureB (GGD50_001290, A0A7W8XNQ5), ureA (GGD50_001291, A0A7W9CZY7)
  urea + 2 H2O + H(+) = hydrogencarbonate + 2 NH4(+) [RHEA:20557]

Pathway: urea degradation (nitrogen metabolism) in Martinezella paranaensis.
